A KEGG organism pathway
Organism: Citrifermentans bemidjiense (Prokaryotes > Bacteria > Thermodesulfobacteriota > Citrifermentans)
The steps and any description are KEGG's general ones. This genome's genes are matched to them by orthology.

Reaction sequence 1:
1. D-Glucose 1-phosphate => dTDP-glucose. dTTP + D-Glucose 1-phosphate <=> Diphosphate + dTDP-glucose (R02328, EC 2.7.7.24). Catalysed by glucose-1-phosphate thymidylyltransferase: rmlA (Gbem_2464).
2. dTDP-glucose => dTDP-4-oxo-6-deoxy-D-glucose. dTDP-glucose <=> dTDP-4-oxo-6-deoxy-D-glucose + H2O (R06513, EC 4.2.1.46). Catalysed by dTDP-glucose 4,6-dehydratase: rmlB (Gbem_3346).
3. dTDP-4-oxo-6-deoxy-D-glucose <=> dTDP-4-dehydro-beta-L-rhamnose (R06514, EC 5.1.3.13). Catalysed by dTDP-4-dehydrorhamnose 3,5-epimerase: Gbem_2463.
4. dTDP-4-dehydro-beta-L-rhamnose => dTDP-L-rhamnose. dTDP-L-rhamnose + NADP+ <=> dTDP-4-dehydro-beta-L-rhamnose + NADPH + H+ (R02777, EC 1.1.1.133). Catalysed by dTDP-4-dehydrorhamnose reductase: rmlD (Gbem_3345).

Reaction sequence 2 (genes listed for only part of it):
1. dTDP-4-oxo-6-deoxy-D-glucose => dTDP-3,4-dioxo-2,6-dideoxy-D-glucose. dTDP-4-oxo-6-deoxy-D-glucose <=> dTDP-3,4-dioxo-2,6-dideoxy-D-glucose + H2O (R05518, EC 4.2.1.159). Catalysed by dTDP-4-dehydro-6-deoxy-alpha-D-glucopyranose 2,3-dehydratase: Gbem_3308.
2. dTDP-3,4-dioxo-2,6-dideoxy-D-glucose => dTDP-3-oxo-2,6-dideoxy-D-glucose. Reaction R08927. No gene is listed for this step.
3. dTDP-3-oxo-2,6-dideoxy-D-glucose <=> dTDP-2,6-dideoxy-D-kanosamine (R08928). Catalysed by dTDP-3-amino-2,3,6-trideoxy-4-keto-D-glucose/dTDP-3-amino-3,4,6-trideoxy-alpha-D-glucose/dTDP-2,6-dideoxy-D-kanosamine transaminase: Gbem_3307.
4. dTDP-2,6-dideoxy-D-kanosamine => dTDP-D-angolosamine. Reaction R08929. No gene is listed for this step.

Further reactions:
  dTDP-3,4-dioxo-2,6-dideoxy-D-glucose => dTDP-3-amino-2,3,6-trideoxy-4-keto-D-glucose. dTDP-3,4-dioxo-2,6-dideoxy-D-glucose + L-Glutamate <=> dTDP-3-amino-2,3,6-trideoxy-4-keto-D-glucose + 2-Oxoglutarate (R06631, EC 2.6.1.-). Catalysed by dTDP-3-amino-2,3,6-trideoxy-4-keto-D-glucose/dTDP-3-amino-3,4,6-trideoxy-alpha-D-glucose/dTDP-2,6-dideoxy-D-kanosamine transaminase: Gbem_3307.
  dTDP-3-oxo-4,6-dideoxy-D-glucose => dTDP-3-amino-3,4,6-trideoxy-D-glucose. dTDP-3-oxo-4,6-dideoxy-D-glucose + L-Glutamate <=> dTDP-3-amino-3,4,6-trideoxy-D-glucose + 2-Oxoglutarate (R06426, EC 2.6.1.106). Catalysed by dTDP-3-amino-2,3,6-trideoxy-4-keto-D-glucose/dTDP-3-amino-3,4,6-trideoxy-alpha-D-glucose/dTDP-2,6-dideoxy-D-kanosamine transaminase: Gbem_3307.
  dTDP-6-deoxy-beta-L-talose <=> dTDP-L-rhamnose (R10279, EC 5.1.3.25). Catalysed by dTDP-L-rhamnose 4-epimerase: Gbem_1683.

Name of this pathway: Polyketide sugar unit biosynthesis - Citrifermentans bemidjiense
KEGG pathway gbm00523
Class: Metabolism > Metabolism of terpenoids and polyketides

Modules complete in this genome:
  dTDP-L-Rha biosynthesis, Glc-1P => dTDP-L-Rha (M00793)
